External stimuli response > pathogen > effector-triggered immunity (ETI) network > RIN4-RPM1 immune signalling > RIN4-regulatory factor (GCN4)
Lolium perenne, MapMan bin assignment (PLAZA 5.0)

Identifier: 26.9.2.2.4
Parent bin: External stimuli response > pathogen > effector-triggered immunity (ETI) network > RIN4-RPM1 immune signalling

Genes assigned to this bin (1):
- V3.Lp_chr4_0G17002
